Organism: Setaria italica

Inferred computationally, by protein orthology, from the curated rice pathway; names of forms and residue numbers follow that pathway's proteins.

Steps, following the curated links (steps without a link are placed after those that make their inputs):

Reaction 1: (4alpha)-methyl-(5alpha)-ergosta-8,14,24(28)-trien-3beta-ol+NADPH->4alpha-methylfecosterol+NADP+
Equation: (4alpha)-methyl-(5alpha)-ergosta-8,14,24(28)-trien-3beta-ol + NADPH => 4alpha-methylfecosterol + NADP+
Takes place in: cytosol
Catalysed by: LOC101752761, Delta14-sterol reductase activity (EC 1.3.1.70)
Leads to: step 2

Reaction 2: 4alpha-methylfecosterol->24-methylenelophenol
Equation: 4alpha-methylfecosterol => 24-methylenelophenol
Takes place in: cytosol
Catalysed by: LOC101767473, cholestenol delta-isomerase activity (EC 5.3.3.5)
Where:
  24-methylenelophenol = 24-methylidenelophenol
Leads to: step 3

Reaction 3: 24-methylenesterol C-methyltransferase
Equation: 24-methylenelophenol + AdoMet => 24-ethylidenelophenol + AdoHcy
Takes place in: cytosol
Catalysed by: LOC101761370, 24-methylenesterol C-methyltransferase activity (EC 2.1.1.143)
Where:
  AdoMet = S-adenosyl-L-methionine zwitterion
  24-ethylidenelophenol = (Z)-24-ethylidenelophenol
  AdoHcy = S-adenosyl-L-homocysteine zwitterion

Reaction 4: Farnesyl-diphosphate farnesyltransferase
Equation: FAPP => PPi + PSQPP
Takes place in: cytosol
Catalysed by: SETIT_035657mg, obsolete farnesyl-diphosphate farnesyltransferase activity (EC 2.5.1.21)
Where:
  FAPP = 2-trans,6-trans-farnesyl diphosphate(3-)
  PSQPP = presqualene diphosphate
Leads to: step 5

Reaction 5: presqualene diphosphate+NAD(P)H->squalene+NAD(P)++diphosphate
Equation: PSQPP + NAD(P)H => SQNE + NAD(P)+ + PPi
Takes place in: cytosol
Catalysed by: SETIT_035657mg, obsolete farnesyl-diphosphate farnesyltransferase activity (EC 2.5.1.21)
Where:
  NAD(P)H = any of NADH, NADPH
  SQNE = squalene
  NAD(P)+ = any of NAD+, NADP+

Reaction 6: S-adenosyl-L-methionine+cycloartenol->S-adenosyl-L-homocysteine+24-methylenecycloartenol
Equation: AdoMet + cycloartenol => AdoHcy + 24-methylenecycloartenol
Takes place in: cytosol
Catalysed by: LOC101756008, sterol 24-C-methyltransferase activity (EC 2.1.1.41)

Reaction 7: 5-dehydro episterol+NADPH->24-methylenecholesterol+NADP+
Equation: 5-dehydro episterol + NADPH => 24-methylenecholesterol + NADP+
Takes place in: cytosol
Catalysed by: LOC101767487, 7-dehydrocholesterol reductase activity (EC 1.3.1.21)

Members (6): LOC101752761, LOC101756008, LOC101761370, LOC101767473, LOC101767487, SETIT_035657mg

Name of the pathway: Sterol biosynthesis
Plant Reactome R-SIT-1119370; GO: sterol biosynthetic process (GO:0016126)

Parent pathway: Secondary metabolism